L-arginine biosynthesis in Pseudonocardia sulfidoxydans NBRC 16205

Class: Amino-acid biosynthesis. Proteins placed by automatic annotation (unreviewed entries).

Sub-pathway: N(2)-acetyl-L-ornithine from L-glutamate
Step 1 of 4: amino-acid N-acetyltransferase (EC 2.3.1.1); glutamate N-acetyltransferase (EC 2.3.1.35). Genes: argJ (PSU4_45920, A0A511DRF5)
  L-glutamate + acetyl-CoA = N-acetyl-L-glutamate + CoA + H(+) [RHEA:24292]
  N(2)-acetyl-L-ornithine + L-glutamate = N-acetyl-L-glutamate + L-ornithine [RHEA:15349]
Step 2 of 4: acetylglutamate kinase (EC 2.7.2.8). Genes: argB (PSU4_45930, A0A511DLF5)
  N-acetyl-L-glutamate + ATP = N-acetyl-L-glutamyl 5-phosphate + ADP [RHEA:14629]
Step 3 of 4: N-acetyl-gamma-glutamyl-phosphate reductase (EC 1.2.1.38). Genes: argC (PSU4_45910, A0A511DMN7)
  N-acetyl-L-glutamate 5-semialdehyde + phosphate + NADP(+) = N-acetyl-L-glutamyl 5-phosphate + NADPH + H(+) [RHEA:21588]
Step 4 of 4: acetylornithine transaminase (EC 2.6.1.11). Genes: argD (PSU4_45940, A0A511DLF6)
  N(2)-acetyl-L-ornithine + 2-oxoglutarate = N-acetyl-L-glutamate 5-semialdehyde + L-glutamate [RHEA:18049]

Sub-pathway: carbamoyl phosphate from bicarbonate
Step 1 of 1: carbamoyl-phosphate synthase (glutamine-hydrolyzing) (EC 6.3.5.5). Genes: carA (PSU4_29960, A0A511DGX8)
  hydrogencarbonate + L-glutamine + 2 ATP + H2O = carbamoyl phosphate + L-glutamate + 2 ADP + phosphate + 2 H(+) [RHEA:18633]
  L-glutamine + H2O = L-glutamate + NH4(+) [RHEA:15889]
Step 1 of 1: carbamoyl-phosphate synthase (glutamine-hydrolyzing) (EC 6.3.5.5); carbamoyl-phosphate synthase (ammonia) (EC 6.3.4.16). Genes: carB (PSU4_29970, A0A511DI96)
  hydrogencarbonate + L-glutamine + 2 ATP + H2O = carbamoyl phosphate + L-glutamate + 2 ADP + phosphate + 2 H(+) [RHEA:18633]
  hydrogencarbonate + NH4(+) + 2 ATP = carbamoyl phosphate + 2 ADP + phosphate + 2 H(+) [RHEA:18029]

Sub-pathway: L-arginine from L-ornithine and carbamoyl phosphate
Step 2 of 3: argininosuccinate synthase (EC 6.3.4.5). Genes: argG (PSU4_45970, A0A511DN01)
  L-citrulline + L-aspartate + ATP = 2-(N(omega)-L-arginino)succinate + AMP + diphosphate + H(+) [RHEA:10932]
Step 3 of 3: argininosuccinate lyase (EC 4.3.2.1). Genes: argH (PSU4_45980, A0A511DPC1)
  2-(N(omega)-L-arginino)succinate = fumarate + L-arginine [RHEA:24020]

Not placed at a step:
Other members. Genes: argH (PSU4_13730, A0A511DC89), argR (PSU4_45960, A0A511DLE9)
